A KEGG organism pathway
Organism: Acidovorax sp. JS42 (Prokaryotes > Bacteria > Betaproteobacteria > Acidovorax)
The steps and any description are KEGG's general ones. This genome's genes are matched to them by orthology.

[Reactions]
Cyclohexanone => epsilon-Caprolactone. Cyclohexanone + Oxygen + NADPH + H+ <=> epsilon-Caprolactone + NADP+ + H2O (R02231, EC 1.14.13.22). Catalysed by cyclohexanone monooxygenase: Ajs_2102.
epsilon-Caprolactone => 6-Hydroxyhexanoic acid. epsilon-Caprolactone + H2O <=> 6-Hydroxyhexanoic acid (R03751, EC 3.1.1.17). Catalysed by gluconolactonase: Ajs_1999.
Adipyl-CoA => 5-Carboxy-2-pentenoyl-CoA. Adipyl-CoA + FAD <=> 5-Carboxy-2-pentenoyl-CoA + FADH2 (R06943, EC 1.3.99.-). Catalysed by acyl-CoA dehydrogenase: Ajs_0130.
5-Carboxy-2-pentenoyl-CoA => (3S)-3-Hydroxyadipyl-CoA. 5-Carboxy-2-pentenoyl-CoA + H2O <=> (3S)-3-Hydroxyadipyl-CoA (R06942, EC 4.2.1.17). Catalysed by enoyl-CoA hydratase: Ajs_3623.
6-Hydroxyhexanoic acid => Adipate semialdehyde. 6-Hydroxyhexanoic acid + NAD+ <=> Adipate semialdehyde + NADH + H+ (R05283, EC 1.1.1.258). Catalysed by 6-hydroxyhexanoate dehydrogenase: Ajs_2098.
Cyclohexanol <=> Cyclohexanone. Cyclohexanone + NADH + H+ <=> Cyclohexanol + NAD+ (R02229, EC 1.1.1.163). Catalysed by cyclopentanol dehydrogenase: Ajs_2100.

Name of this pathway: Caprolactam degradation - Acidovorax sp. JS42
KEGG pathway ajs00930
Class: Metabolism > Xenobiotics biodegradation and metabolism
